A KEGG organism pathway
Organism: Aphidius gifuensis (Eukaryotes > Animals > Insects > Hymenoptera)
The steps and any description are KEGG's general ones. This genome's genes are matched to them by orthology.

Reaction sequence 1
1) Tetrahydrofolate <=> 5,10-Methylenetetrahydrofolate. 5,10-Methylenetetrahydrofolate + Glycine + H2O <=> Tetrahydrofolate + L-Serine (R00945, EC 2.1.2.1). Catalysed by glycine hydroxymethyltransferase: Shmt (122851585).
2) 5,10-Methylenetetrahydrofolate <=> 5,10-Methenyltetrahydrofolate. 5,10-Methylenetetrahydrofolate + NADP+ <=> 5,10-Methenyltetrahydrofolate + NADPH (R01220, EC 1.5.1.5). Catalysed by methylenetetrahydrofolate dehydrogenase (NADP+) / methenyltetrahydrofolate cyclohydrolase / formyltetrahydrofolate synthetase: pug (122855822). Alternatively: 5,10-Methylenetetrahydrofolate + NAD+ <=> 5,10-Methenyltetrahydrofolate + NADH (R01218, EC 1.5.1.15). Catalysed by methylenetetrahydrofolate dehydrogenase(NAD+) / 5,10-methenyltetrahydrofolate cyclohydrolase: Nmdmc (122849682).
3) 5,10-Methenyltetrahydrofolate <=> 10-Formyltetrahydrofolate. 5,10-Methenyltetrahydrofolate + H2O <=> 10-Formyltetrahydrofolate + H+ (R01655, EC 3.5.4.9). Catalysed by methylenetetrahydrofolate dehydrogenase (NADP+) / methenyltetrahydrofolate cyclohydrolase / formyltetrahydrofolate synthetase: pug; methylenetetrahydrofolate dehydrogenase(NAD+) / 5,10-methenyltetrahydrofolate cyclohydrolase: Nmdmc.
4) 10-Formyltetrahydrofolate <=> Tetrahydrofolate. Tetrahydrofolate + Formate + ATP <=> ADP + Orthophosphate + 10-Formyltetrahydrofolate (R00943, EC 6.3.4.3). Catalysed by methylenetetrahydrofolate dehydrogenase (NADP+) / methenyltetrahydrofolate cyclohydrolase / formyltetrahydrofolate synthetase: pug.

Reaction sequence 2
1) L-Methionine => S-Adenosyl-L-methionine. Orthophosphate + Diphosphate + S-Adenosyl-L-methionine <=> ATP + L-Methionine + H2O (R00177, EC 2.5.1.6). Catalysed by S-adenosylmethionine synthetase: Sam-S (122848531).
2) S-Adenosyl-L-methionine => S-Adenosyl-L-homocysteine. S-Adenosyl-L-methionine + DNA cytosine <=> S-Adenosyl-L-homocysteine + 5-Methylcytosine in DNA (R04858, EC 2.1.1.37). Catalysed by DNA (cytosine-5)-methyltransferase 3: Dnmt3 (122857077).
3) S-Adenosyl-L-homocysteine => L-Homocysteine. S-Adenosyl-L-homocysteine + H2O <=> Adenosine + L-Homocysteine (R00192, EC 3.13.2.1). Catalysed by adenosylhomocysteinase: 122851737, Ahcy (122852807).
4) L-Serine + L-Homocysteine => L-Cystathionine. L-Serine + L-Homocysteine <=> L-Cystathionine + H2O (R01290, EC 4.2.1.22). Catalysed by cystathionine beta-synthase: Cbs (122857541).

Further reactions
- Sarcosine => Glycine. Sarcosine + Tetrahydrofolate + Electron-transferring flavoprotein <=> Glycine + 5,10-Methylenetetrahydrofolate + Reduced electron-transferring flavoprotein (R00611, EC 1.5.8.3). Catalysed by sarcosine dehydrogenase: 122855053.
- L-Cystathionine => L-Cysteine. L-Cystathionine + H2O <=> L-Cysteine + Ammonia + 2-Oxobutanoate (R01001, EC 4.4.1.1). Catalysed by cystathionine gamma-lyase: Cth (122848970).
- Betaine aldehyde => Betaine. Betaine aldehyde + NAD+ + H2O <=> Betaine + NADH + 2 H+ (R02565, EC 1.2.1.8). Catalysed by aldehyde dehydrogenase family 7 member A1: Aldh7A1 (122857298).
- Betaine aldehyde => Betaine. Betaine aldehyde + NADP+ + H2O <=> Betaine + NADPH + 2 H+ (R02566, EC 1.2.1.8). Catalysed by aldehyde dehydrogenase family 7 member A1: Aldh7A1.
- Tetrahydrofolate <=> 5,10-Methylenetetrahydrofolate. [Protein]-S8-aminomethyldihydrolipoyllysine + Tetrahydrofolate <=> Dihydrolipoylprotein + 5,10-Methylenetetrahydrofolate + Ammonia (R04125, EC 2.1.2.10). Catalysed by glycine cleavage system T protein (aminomethyltransferase): 122847881, 122848287.
- 5,10-Methylenetetrahydrofolate <=> Dihydrofolate. dUMP + 5,10-Methylenetetrahydrofolate <=> Dihydrofolate + dTMP (R02101, EC 2.1.1.45). Catalysed by thymidylate synthase: Ts (122858002).
- Dihydrofolate <=> Tetrahydrofolate. Tetrahydrofolate + NAD+ <=> Dihydrofolate + NADH + H+ (R00936, EC 1.5.1.3). Catalysed by dihydrofolate reductase: Dhfr (122852746).
- Dihydrofolate <=> Tetrahydrofolate. Tetrahydrofolate + NADP+ <=> Dihydrofolate + NADPH + H+ (R00939, EC 1.5.1.3). Catalysed by dihydrofolate reductase: Dhfr.
- 5,10-Methenyltetrahydrofolate => Folinic acid. Folinic acid <=> 5,10-Methenyltetrahydrofolate + H2O (R02300, EC 2.1.2.10). Catalysed by glycine cleavage system T protein (aminomethyltransferase): 122847881, 122848287.
- Folinic acid => 5,10-Methenyltetrahydrofolate. ATP + Folinic acid + H+ <=> ADP + Orthophosphate + 5,10-Methenyltetrahydrofolate (R02301, EC 6.3.3.2). Catalysed by 5-formyltetrahydrofolate cyclo-ligase: Mthfs (122852382).
- 5,10-Methenyltetrahydrofolate => Tetrahydrofolate. 5'-Phosphoribosylglycinamide + 5,10-Methenyltetrahydrofolate + H2O <=> 5'-Phosphoribosyl-N-formylglycinamide + Tetrahydrofolate (R04326, EC 2.1.2.2). Catalysed by phosphoribosylamine--glycine ligase / phosphoribosylglycinamide formyltransferase / phosphoribosylformylglycinamidine cyclo-ligase: Gart (122848935).
- 10-Formyltetrahydrofolate => Tetrahydrofolate. 10-Formyltetrahydrofolate + NADP+ + H2O <=> Tetrahydrofolate + CO2 + NADPH + H+ (R00941, EC 1.5.1.6). Catalysed by formyltetrahydrofolate dehydrogenase: 122848362.
- 10-Formyltetrahydrofolate <=> Tetrahydrofolate. 10-Formyltetrahydrofolate + 5'-Phosphoribosylglycinamide <=> Tetrahydrofolate + 5'-Phosphoribosyl-N-formylglycinamide (R04325, EC 2.1.2.2). Catalysed by phosphoribosylamine--glycine ligase / phosphoribosylglycinamide formyltransferase / phosphoribosylformylglycinamidine cyclo-ligase: Gart.
- 10-Formyltetrahydrofolate <=> Tetrahydrofolate. 10-Formyltetrahydrofolate + 1-(5'-Phosphoribosyl)-5-amino-4-imidazolecarboxamide <=> Tetrahydrofolate + 1-(5'-Phosphoribosyl)-5-formamido-4-imidazolecarboxamide (R04560, EC 2.1.2.3). Catalysed by phosphoribosylaminoimidazolecarboxamide formyltransferase / IMP cyclohydrolase: 122849872.
- Glycine + S-Adenosyl-L-methionine => Sarcosine + S-Adenosyl-L-homocysteine. S-Adenosyl-L-methionine + Glycine <=> S-Adenosyl-L-homocysteine + Sarcosine (R00367, EC 2.1.1.20). Catalysed by glycine N-methyltransferase: Gnmt (122860626).
- L-Homocysteine => L-Methionine. S-Methyl-L-methionine + L-Homocysteine <=> 2 L-Methionine (R11063, EC 2.1.1.10). Catalysed by homocysteine S-methyltransferase: 122851321, 122852498.
- Folate => Tetrahydrofolate. Tetrahydrofolate + 2 NAD+ <=> Folate + 2 NADH + 2 H+ (R00937, EC 1.5.1.3). Catalysed by dihydrofolate reductase: Dhfr.
- Folate => Tetrahydrofolate. Tetrahydrofolate + 2 NADP+ <=> Folate + 2 NADPH + 2 H+ (R00940, EC 1.5.1.3). Catalysed by dihydrofolate reductase: Dhfr.
- Folate <=> Dihydrofolate. Dihydrofolate + NAD+ <=> Folate + NADH + H+ (R02235, EC 1.5.1.3). Catalysed by dihydrofolate reductase: Dhfr.
- Folate <=> Dihydrofolate. Dihydrofolate + NADP+ <=> Folate + NADPH + H+ (R02236, EC 1.5.1.3). Catalysed by dihydrofolate reductase: Dhfr.

Other genes on the map
- 122858635: glycine dehydrogenase (decarboxylating), mitochondrial [K00281; EC 1.4.4.2]
- 122848703: dihydrolipoyl dehydrogenase, mitochondrial [K00382; EC 1.8.1.4]
- 122860045: dihydrolipoyl dehydrogenase, mitochondrial-like [K00382; EC 1.8.1.4]
- 122856624: glycine cleavage system H protein, mitochondrial-like [K02437]
- ppl (122856646): glycine cleavage system H protein, mitochondrial-like [K02437]

This pathway is One carbon pool by folate - Aphidius gifuensis.
KEGG pathway agif00670
Class: Metabolism > Metabolism of cofactors and vitamins

Modules complete in this genome
- Methionine degradation (M00035)
- C1-unit interconversion, eukaryotes (M00141)
- Cysteine biosynthesis, homocysteine + serine => cysteine (M00338)
- Glycine cleavage system (M00621)
